Protein glycosylation in Herbihabitans rhizosphaerae

Class: Protein modification. Proteins placed by automatic annotation (unreviewed entries).

Other members. Genes: EV193_103152 (A0A4Q7KV07)
